Pathway: Base excision repair - Corynebacterium pseudotuberculosis Ft_2193/67
KEGG pathway cpsf03410
Organism: Corynebacterium pseudotuberculosis Ft_2193/67 (Prokaryotes > Bacteria > Actinomycetota > Corynebacterium)
Genes are placed on KEGG's reference pathway by orthology. The organism may not use every step.
Class: Genetic Information Processing > Replication and repair

Genes:
  CPTC_00455: Endonuclease III [K10773; EC 3.2.2.-, 4.2.99.18]
  CPTC_01474: Uracil-DNA glycosylase, family 1 [K03648; EC 3.2.2.27]
  CPTC_01049: A/G-specific adenine glycosylase [K03575; EC 3.2.2.31]
  CPTC_00745: Formamidopyrimidine-DNA glycosylase [K10563; EC 3.2.2.23, 4.2.99.18]
  CPTC_01913: Formamidopyrimidine-DNA glycosylase [K10563; EC 3.2.2.23, 4.2.99.18]
  CPTC_01179: Formamidopyrimidine-DNA glycosylase [K05522; EC 3.2.2.-, 4.2.99.18]
  CPTC_00582: DNA-3-methyladenine glycosylase [K01246; EC 3.2.2.20]
  CPTC_01178: G:T/U mismatch-specific uracil/thymine DNA-glycosylase [K03649; EC 3.2.2.28]
  CPTC_00188: Exodeoxyribonuclease III [K01142; EC 3.1.11.2]
  CPTC_00993: Exodeoxyribonuclease III [K01142; EC 3.1.11.2]
  CPTC_01487: DNA polymerase I [K02335; EC 2.7.7.7]
  CPTC_01416: DNA ligase [K01972; EC 6.5.1.2]
